Organism: Actinidia chinensis
Source: MapMan bin assignment (PLAZA 5.0)

Genes assigned to this bin (16):
Actinidia04275, Actinidia12399, Actinidia14116, Actinidia15130, Actinidia17322, Actinidia18654, Actinidia21425, Actinidia23095, Actinidia24569, Actinidia26341, Actinidia34040, Actinidia36620, Actinidia38344, Actinidia38437, Actinidia38687, Actinidia40342

MapMan bin: RNA biosynthesis > transcriptional regulation > transcription factor (ARR-B)
Identifier: 15.5.23
Parent bin: RNA biosynthesis > transcriptional regulation
